Organism: Achromobacter pulmonis. Proteins placed by automatic annotation (unreviewed entries).

Sub-pathway: L-ectoine from L-aspartate 4-semialdehyde
Step 1 of 3: diaminobutyrate--2-oxoglutarate transaminase (EC 2.6.1.76). Genes: ectB (C1I89_05715, A0A2N8KQZ1), ectB (LMG26788_04657, A0A6S7EDZ4)
  L-2,4-diaminobutanoate + 2-oxoglutarate = L-aspartate 4-semialdehyde + L-glutamate [RHEA:11160]
Step 2 of 3: diaminobutyrate acetyltransferase (EC 2.3.1.178). Genes: ectA (C1I89_05720, A0A2N8KQW0), ectA (LMG26788_04658, A0A6S7EHR0)
  L-2,4-diaminobutanoate + acetyl-CoA = (2S)-4-acetamido-2-aminobutanoate + CoA + H(+) [RHEA:16901]
Step 3 of 3: ectoine synthase (EC 4.2.1.108). Genes: ectC (C1I89_05710, A0A2N8KQW1), ectC (LMG26788_04656, A0A6S7EE80)
  (2S)-4-acetamido-2-aminobutanoate = L-ectoine + H2O [RHEA:17281]

Pathway: ectoine biosynthesis (amine and polyamine biosynthesis) in Achromobacter pulmonis.
